EMBL GEMs Sphingobium xenophagum NBRC 107872: Aromatic Compound degradation
Organism: Sphingobium xenophagum NBRC 107872
5 reactions and 2 genes.
The model file names no subsystems; reactions are grouped by the subsystem or pathway that their identifiers have in BiGG, VMH, KEGG or MetaCyc, so a group may be only a fragment of its pathway.

1. Benzoylsuccinyl-CoA thiolase (BSCT)
   CoA + 4 H+ + O-Succinylbenzoyl-CoA <-> Succinyl-CoA + Benzoyl-CoA  (cytosol)

2. Succinyl:benzoate CoA transferase (SUCBZT1)
   4 H+ + Succinyl-CoA + Benzoate <-> Succinate + Benzoyl-CoA  (cytosol)

3. Benzyl alcohol dehydrogenase (BZALDH), EC 1.1.1.90
   NAD+ + Benzyl alcohol <-> H+ + NADH + Benzaldehyde  (cytosol)
   Genes: WP_019052366.1

4. Benzaldehyde dehydrogenase (BZDH), EC 1.2.1.29
   H2O + NAD+ + Benzaldehyde -> 2 H+ + NADH + Benzoate  (cytosol)

5. VNDH 2 (VNDH_2), EC 1.2.1.64
   H2O + NAD+ + 4-Hydroxybenzaldehyde -> 4-Hydroxybenzoate + 2 H+ + NADH  (cytosol)
   Genes: WP_019054682.1

Genes: WP_019052366.1, WP_019054682.1